Organism: Daucus carota
Source: MapMan bin assignment (PLAZA 5.0)

Genes assigned to this bin (1):
- DCAR_032437

MapMan bin: Cellular respiration > oxidative phosphorylation > NADH dehydrogenase complex > module P (proton translocation) > component ND2/NQO14
Identifier: 2.4.1.3.2
Parent bin: Cellular respiration > oxidative phosphorylation > NADH dehydrogenase complex > module P (proton translocation)
